One subsystem of AGORA2 Sinobacterium caligoides DSM 100316, a genome-scale metabolic model of Sinobacterium caligoides DSM 100316, version 2.01: 12 reactions and 11 genes.

- 5-amino-1-(5-phospho-D-ribosyl)imidazole-4-carboxylate + H+ → 5-amino-1-(5-phospho-D-ribosyl)imidazole + CO2 in the cytosol. 5aizc decarboxylase (EC 4.1.1.21), encoded by (Sinobacterium_caligoides_DSM_100316__.RAST.CDS.1772 and Sinobacterium_caligoides_DSM_100316__.RAST.CDS.1773) or Sinobacterium_caligoides_DSM_100316__.RAST.CDS.1773 or Sinobacterium_caligoides_DSM_100316__.RAST.CDS.1772. MetaNetX MNXR81638.
- Adenosine + H2O + H+ → Inosine + Ammonium in the cytosol. Adenosine Deaminase (EC 3.5.4.4), encoded by Sinobacterium_caligoides_DSM_100316__.RAST.CDS.2389. Rhea 24411; KEGG R01560; MetaNetX MNXR95432.
- Inosine + phosphate ⇌ Hypoxanthine + alpha-D-Ribose 1-phosphate in the cytosol. Purine-Nucleoside Phosphorylase (Inosine) (EC 2.4.2.1, 2.4.2.15), encoded by Sinobacterium_caligoides_DSM_100316__.RAST.CDS.774. Rhea 27649; KEGG R01863; MetaNetX MNXR103347.
- Deoxyinosine + phosphate ⇌ 2-Deoxy-D-ribose 1-phosphate + Hypoxanthine in the cytosol. Purine-Nucleoside Phosphorylase (Deoxyinosine) (EC 2.4.2.1, 2.4.2.4), encoded by Sinobacterium_caligoides_DSM_100316__.RAST.CDS.774. Rhea 27753; KEGG R02748; MetaNetX MNXR103348.
- 2-deoxyadenosine + phosphate ⇌ 2-Deoxy-D-ribose 1-phosphate + Adenine in the cytosol. Purine-Nucleoside Phosphorylase (Deoxyadenosine) (EC 2.4.2.1), encoded by Sinobacterium_caligoides_DSM_100316__.RAST.CDS.774. Rhea 27745; KEGG R02557; MetaNetX MNXR103344.
- Deoxyguanosine + phosphate ⇌ 2-Deoxy-D-ribose 1-phosphate + Guanine in the cytosol. Purine-Nucleoside Phosphorylase (Deoxyguanosine) (EC 2.4.2.1, 2.4.2.4), encoded by Sinobacterium_caligoides_DSM_100316__.RAST.CDS.774. Rhea 27741; KEGG R01969; MetaNetX MNXR103346.
- Guanine + H2O + H+ → Ammonium + Xanthine in the cytosol. Guanine Deaminase (EC 3.5.4.3), encoded by Sinobacterium_caligoides_DSM_100316__.RAST.CDS.1200 or Sinobacterium_caligoides_DSM_100316__.RAST.CDS.1090. Rhea 14668; KEGG R01676; MetaNetX MNXR100464.
- 5-Phospho-alpha-D-ribose 1-diphosphate + Xanthine → Diphosphate + Xanthosine 5-phosphate in the cytosol. xanthine phosphoribosyltransferase (EC 2.4.2.22, 2.4.2.8), encoded by Sinobacterium_caligoides_DSM_100316__.RAST.CDS.3632. KEGG R02142; MetaNetX MNXR105243.
- H2O + NAD+ + Xanthine → H+ + NADH + Urate in the cytosol. Xanthine:NAD+ Oxidoreductase (EC 1.17.1.4), encoded by Sinobacterium_caligoides_DSM_100316__.RAST.CDS.1193 and Sinobacterium_caligoides_DSM_100316__.RAST.CDS.1194 and Sinobacterium_caligoides_DSM_100316__.RAST.CDS.1193. MetaNetX MNXR5348.
- Guanosine + phosphate ⇌ Guanine + alpha-D-Ribose 1-phosphate in the cytosol. Purine-Nucleoside Phosphorylase (Guanosine) (EC 2.4.2.1, 2.4.2.15), encoded by Sinobacterium_caligoides_DSM_100316__.RAST.CDS.774. Rhea 13236; KEGG R02147; MetaNetX MNXR103345.
- Allantoin + H2O → allantoate + H+ in the cytosol. allantoinase (EC 3.5.2.5), encoded by Sinobacterium_caligoides_DSM_100316__.RAST.CDS.1196. MetaNetX MNXR81659.
- H2O + IMP → Inosine + phosphate in the cytosol. 5-Nucleotidase (IMP) (EC 3.1.3.5, 3.1.3.99), encoded by Sinobacterium_caligoides_DSM_100316__.RAST.CDS.833. Rhea 27721; KEGG R01126; MetaNetX MNXR102030.

Genes: Sinobacterium_caligoides_DSM_100316__.RAST.CDS.1772, Sinobacterium_caligoides_DSM_100316__.RAST.CDS.1773, Sinobacterium_caligoides_DSM_100316__.RAST.CDS.2389, Sinobacterium_caligoides_DSM_100316__.RAST.CDS.1196, Sinobacterium_caligoides_DSM_100316__.RAST.CDS.1200, Sinobacterium_caligoides_DSM_100316__.RAST.CDS.1090, Sinobacterium_caligoides_DSM_100316__.RAST.CDS.833, Sinobacterium_caligoides_DSM_100316__.RAST.CDS.774, Sinobacterium_caligoides_DSM_100316__.RAST.CDS.3632, Sinobacterium_caligoides_DSM_100316__.RAST.CDS.1193, Sinobacterium_caligoides_DSM_100316__.RAST.CDS.1194

Subsystem: Purine catabolism